Glutamine biosynthesis in Desulfocurvibacter africanus sub africanus Walvis Bay

Genome GCF_000212675.2 (Thermodesulfobacteriota); 5 of 6 orthologous groups present.

- GlnA, Glutamine synthetase (COG0174; EC 6.3.1.2): DESAF_RS08930 (WP_014259882.1, 447 aa)
  L-glutamate + NH4(+) + ATP = L-glutamine + ADP + phosphate + H(+)
- GltB1, Glutamate synthase domain 1 (COG0067; EC 1.4.1.13): DESAF_RS15340 (WP_014261011.1, 1532 aa), DESAF_RS15380 (WP_014261019.1, 364 aa)
  2 L-glutamate + NADP(+) = L-glutamine + 2-oxoglutarate + NADPH + H(+)
- GltB2, Glutamate synthase domain 2 (COG0069; EC 1.4.1.13): DESAF_RS09060 (WP_014259903.1, 545 aa), DESAF_RS15340 (WP_014261011.1, 1532 aa), DESAF_RS15395 (WP_014261021.1, 507 aa)
  2 L-glutamate + NADP(+) = L-glutamine + 2-oxoglutarate + NADPH + H(+)
- GltB3, Glutamate synthase domain 3 (COG0070; EC 1.4.1.13): DESAF_RS15340 (WP_014261011.1, 1532 aa), DESAF_RS15375 (WP_014261018.1, 251 aa)
  2 L-glutamate + NADP(+) = L-glutamine + 2-oxoglutarate + NADPH + H(+)
- GltD, NADPH-dependent glutamate synthase small chain (COG0493; EC 1.4.1.13): DESAF_RS02035 (WP_014258615.1, 783 aa), DESAF_RS08470 (WP_014259798.1, 698 aa), DESAF_RS09030 (WP_014259897.1, 482 aa), DESAF_RS12290 (WP_014260476.1, 380 aa), DESAF_RS16465 (WP_014261206.1, 706 aa)
  2 L-glutamate + NADP(+) = L-glutamine + 2-oxoglutarate + NADPH + H(+)
Not found in this genome: GdhA (COG0334)
